# RNA processing > organelle machinery > pre-mRNA splicing > plastidial RNA splicing > group-II intron splicing > splicing factor (CRS1)

Organism: Brassica napus
Source: MapMan bin assignment (PLAZA 5.0)

Genes assigned to this bin (2):
- C02p08180
- A02p03420

Identifier: 16.11.4.1.1.8
Parent bin: RNA processing > organelle machinery > pre-mRNA splicing > plastidial RNA splicing > group-II intron splicing
